Lysine biosynthesis in Desulfotignum balticum DSM 7044
Subsystem of EMBL GEMs Desulfotignum balticum DSM 7044, a genome-scale metabolic model of Desulfotignum balticum DSM 7044. It holds 3 reactions and 2 genes.
The model file names no subsystems; reactions are grouped by the subsystem or pathway that their identifiers have in BiGG, VMH, KEGG or MetaCyc, so a group may be only a fragment of its pathway.

1. L-2,3,4,5-tetrahydrodipicolinate N2-acetyltransferase, EC 2.3.1.89
   Acetyl-CoA + H2O + 2,3,4,5-Tetrahydrodipicolinate → CoA + N-Acetyl-L-2-amino-6-oxopimelate  (cytosol)
   Genes: WP_024335375.1

2. E N-acetyl-L,L-diaminopimelate aminotransferase, EC 2.6.1.-
   L-Glutamate + N-Acetyl-L-2-amino-6-oxopimelate ⇌ 2-Oxoglutarate + N6-Acetyl-LL-2,6-diaminoheptanedioate  (cytosol)
   Genes: WP_024334934.1

3. N-acetyl-L,L-diaminopimelate deacetylase, EC 3.5.1.47
   H2O + N6-Acetyl-LL-2,6-diaminoheptanedioate ⇌ LL-2,6-Diaminoheptanedioate + Acetate  (cytosol)

Genes: WP_024334934.1, WP_024335375.1